Organism: Carboxydothermus islandicus. Proteins placed by automatic annotation (unreviewed entries).

Sub-pathway: N(2)-acetyl-L-ornithine from L-glutamate
Step 1 of 4: amino-acid N-acetyltransferase (EC 2.3.1.1); glutamate N-acetyltransferase (EC 2.3.1.35). Genes: argJ (ciss_06200, A0A1L8D0M8)
  L-glutamate + acetyl-CoA = N-acetyl-L-glutamate + CoA + H(+) [RHEA:24292]
  N(2)-acetyl-L-ornithine + L-glutamate = N-acetyl-L-glutamate + L-ornithine [RHEA:15349]
Step 2 of 4: acetylglutamate kinase (EC 2.7.2.8). Genes: argB (ciss_06210, A0A1L8D0K1)
  N-acetyl-L-glutamate + ATP = N-acetyl-L-glutamyl 5-phosphate + ADP [RHEA:14629]
Step 3 of 4: N-acetyl-gamma-glutamyl-phosphate reductase (EC 1.2.1.38). Genes: argC (ciss_06190, A0A1L8D0G7)
  N-acetyl-L-glutamate 5-semialdehyde + phosphate + NADP(+) = N-acetyl-L-glutamyl 5-phosphate + NADPH + H(+) [RHEA:21588]
Step 4 of 4: acetylornithine transaminase (EC 2.6.1.11). Genes: argD (ciss_04930, A0A1L8D060)
  N(2)-acetyl-L-ornithine + 2-oxoglutarate = N-acetyl-L-glutamate 5-semialdehyde + L-glutamate [RHEA:18049]

Sub-pathway: carbamoyl phosphate from bicarbonate
Step 1 of 1: carbamoyl-phosphate synthase (glutamine-hydrolyzing) (EC 6.3.5.5). Genes: carA (ciss_09750, A0A1L8D1J1)
  hydrogencarbonate + L-glutamine + 2 ATP + H2O = carbamoyl phosphate + L-glutamate + 2 ADP + phosphate + 2 H(+) [RHEA:18633]
  L-glutamine + H2O = L-glutamate + NH4(+) [RHEA:15889]
Step 1 of 1: carbamoyl-phosphate synthase (glutamine-hydrolyzing) (EC 6.3.5.5); carbamoyl-phosphate synthase (ammonia) (EC 6.3.4.16). Genes: carB (ciss_09740, A0A1L8D1R8)
  hydrogencarbonate + L-glutamine + 2 ATP + H2O = carbamoyl phosphate + L-glutamate + 2 ADP + phosphate + 2 H(+) [RHEA:18633]
  hydrogencarbonate + NH4(+) + 2 ATP = carbamoyl phosphate + 2 ADP + phosphate + 2 H(+) [RHEA:18029]

Sub-pathway: L-arginine from L-ornithine and carbamoyl phosphate
Step 2 of 3: argininosuccinate synthase (EC 6.3.4.5). Genes: argG (ciss_04910, A0A1L8D081)
  L-citrulline + L-aspartate + ATP = 2-(N(omega)-L-arginino)succinate + AMP + diphosphate + H(+) [RHEA:10932]
Step 3 of 3: argininosuccinate lyase (EC 4.3.2.1). Genes: argH (ciss_04900, A0A1L8D099)
  2-(N(omega)-L-arginino)succinate = fumarate + L-arginine [RHEA:24020]

Not placed at a step:
Other members. Genes: argR (ciss_15800, A0A1L8D3G3)

Pathway: L-arginine biosynthesis (amino-acid biosynthesis) in Carboxydothermus islandicus.
